Isopentenyl diphosphate biosynthesis via DXP pathway in Kribbella jiaozuonensis

Class: Isoprenoid biosynthesis. Proteins placed by automatic annotation (unreviewed entries).

Sub-pathway: isopentenyl diphosphate from 1-deoxy-D-xylulose 5-phosphate
Step 1 of 6: 1-deoxy-D-xylulose-5-phosphate reductoisomerase (EC 1.1.1.267). Genes: dxr (FDA38_14965, A0A4U3LWH5)
  2-C-methyl-D-erythritol 4-phosphate + NADP(+) = 1-deoxy-D-xylulose 5-phosphate + NADPH + H(+) [RHEA:13717]
Step 2 of 6: 2-C-methyl-D-erythritol 4-phosphate cytidylyltransferase (EC 2.7.7.60). Genes: ispD (FDA38_03090, A0A4U3M3E9)
  2-C-methyl-D-erythritol 4-phosphate + CTP + H(+) = 4-CDP-2-C-methyl-D-erythritol + diphosphate [RHEA:13429]
Step 3 of 6: 4-(cytidine 5'-diphospho)-2-C-methyl-D-erythritol kinase (EC 2.7.1.148). Genes: ispE (FDA38_38215, A0A4V5UVY1)
  4-CDP-2-C-methyl-D-erythritol + ATP = 4-CDP-2-C-methyl-D-erythritol 2-phosphate + ADP + H(+) [RHEA:18437]
Step 4 of 6: 2-C-methyl-D-erythritol 2,4-cyclodiphosphate synthase (EC 4.6.1.12). Genes: ispF (FDA38_03095, A0A4U3LZN2)
  4-CDP-2-C-methyl-D-erythritol 2-phosphate = 2-C-methyl-D-erythritol 2,4-cyclic diphosphate + CMP [RHEA:23864]
Step 5 of 6: (E)-4-hydroxy-3-methylbut-2-enyl-diphosphate synthase (flavodoxin) (EC 1.17.7.3). Genes: ispG (FDA38_14975, A0A4U3LXR3)
  (2E)-4-hydroxy-3-methylbut-2-enyl diphosphate + oxidized [flavodoxin] + H2O + 2 H(+) = 2-C-methyl-D-erythritol 2,4-cyclic diphosphate + reduced [flavodoxin] [RHEA:43604]
Step 6 of 6: 4-hydroxy-3-methylbut-2-enyl diphosphate reductase (EC 1.17.7.4). Genes: ispH (FDA38_34615, A0A4U3LIQ3)
  isopentenyl diphosphate + 2 oxidized [2Fe-2S]-[ferredoxin] + H2O = (2E)-4-hydroxy-3-methylbut-2-enyl diphosphate + 2 reduced [2Fe-2S]-[ferredoxin] + 2 H(+) [RHEA:24488]
  dimethylallyl diphosphate + 2 oxidized [2Fe-2S]-[ferredoxin] + H2O = (2E)-4-hydroxy-3-methylbut-2-enyl diphosphate + 2 reduced [2Fe-2S]-[ferredoxin] + 2 H(+) [RHEA:24825]
Step 6 of 6: 4-hydroxy-3-methylbut-2-enyl diphosphate reductase (EC 1.17.7.4). Genes: ispH (FDA38_28895, A0A4U3LLF2)
  dimethylallyl diphosphate + 2 oxidized [2Fe-2S]-[ferredoxin] + H2O = (2E)-4-hydroxy-3-methylbut-2-enyl diphosphate + 2 reduced [2Fe-2S]-[ferredoxin] + 2 H(+) [RHEA:24825]
  isopentenyl diphosphate + 2 oxidized [2Fe-2S]-[ferredoxin] + H2O = (2E)-4-hydroxy-3-methylbut-2-enyl diphosphate + 2 reduced [2Fe-2S]-[ferredoxin] + 2 H(+) [RHEA:24488]
